IMP biosynthesis via de novo pathway in Fervidobacterium pennivorans DSM 9078

Class: Purine metabolism. Proteins placed by automatic annotation (unreviewed entries).

Sub-pathway: N(1)-(5-phospho-D-ribosyl)glycinamide from 5-phospho-alpha-D-ribose 1-diphosphate
Step 1 of 2: amidophosphoribosyltransferase (EC 2.4.2.14). Genes: purF (Ferpe_1965, H9UES0)
  5-phospho-beta-D-ribosylamine + L-glutamate + diphosphate = 5-phospho-alpha-D-ribose 1-diphosphate + L-glutamine + H2O [RHEA:14905]

Sub-pathway: N(2)-formyl-N(1)-(5-phospho-D-ribosyl)glycinamide from N(1)-(5-phospho-D-ribosyl)glycinamide (10-formyl THF route)
Step 1 of 1: phosphoribosylglycinamide formyltransferase 1 (EC 2.1.2.2). Genes: purN (Ferpe_1966, H9UES1)
  N(1)-(5-phospho-beta-D-ribosyl)glycinamide + (6R)-10-formyltetrahydrofolate = N(2)-formyl-N(1)-(5-phospho-beta-D-ribosyl)glycinamide + (6S)-5,6,7,8-tetrahydrofolate + H(+) [RHEA:15053]

Sub-pathway: 5-amino-1-(5-phospho-D-ribosyl)imidazole from N(2)-formyl-N(1)-(5-phospho-D-ribosyl)glycinamide
Step 1 of 2: phosphoribosylformylglycinamidine synthase (EC 6.3.5.3). Genes: purS (Ferpe_1374, H9UD57), purL (Ferpe_1376, H9UD59)
  N(2)-formyl-N(1)-(5-phospho-beta-D-ribosyl)glycinamide + L-glutamine + ATP + H2O = 2-formamido-N(1)-(5-O-phospho-beta-D-ribosyl)acetamidine + L-glutamate + ADP + phosphate + H(+) [RHEA:17129]
Step 1 of 2: phosphoribosylformylglycinamidine synthase (EC 6.3.5.3); glutaminase (EC 3.5.1.2). Genes: purQ (Ferpe_1375, H9UD58)
  N(2)-formyl-N(1)-(5-phospho-beta-D-ribosyl)glycinamide + L-glutamine + ATP + H2O = 2-formamido-N(1)-(5-O-phospho-beta-D-ribosyl)acetamidine + L-glutamate + ADP + phosphate + H(+) [RHEA:17129]
  L-glutamine + H2O = L-glutamate + NH4(+) [RHEA:15889]
Step 2 of 2: phosphoribosylformylglycinamidine cyclo-ligase (EC 6.3.3.1). Genes: Ferpe_1969 (H9UES4)
  2-formamido-N(1)-(5-O-phospho-beta-D-ribosyl)acetamidine + ATP = 5-amino-1-(5-phospho-beta-D-ribosyl)imidazole + ADP + phosphate + H(+) [RHEA:23032]

Sub-pathway: 5-amino-1-(5-phospho-D-ribosyl)imidazole-4-carboxylate from 5-amino-1-(5-phospho-D-ribosyl)imidazole (N5-CAIR route)
Step 1 of 2: 5-(carboxyamino)imidazole ribonucleotide synthase (EC 6.3.4.18). Genes: purK (Ferpe_1371, H9UD54)
  5-amino-1-(5-phospho-beta-D-ribosyl)imidazole + hydrogencarbonate + ATP = 5-carboxyamino-1-(5-phospho-D-ribosyl)imidazole + ADP + phosphate + 2 H(+) [RHEA:19317]
Step 2 of 2: 5-(carboxyamino)imidazole ribonucleotide mutase (EC 5.4.99.18). Genes: purE (Ferpe_1372, H9UD55)
  5-carboxyamino-1-(5-phospho-D-ribosyl)imidazole + H(+) = 5-amino-1-(5-phospho-D-ribosyl)imidazole-4-carboxylate [RHEA:13193]

Sub-pathway: 5-amino-1-(5-phospho-D-ribosyl)imidazole-4-carboxamide from 5-amino-1-(5-phospho-D-ribosyl)imidazole-4-carboxylate
Step 1 of 2: phosphoribosylaminoimidazolesuccinocarboxamide synthase (EC 6.3.2.6). Genes: purC (Ferpe_1373, H9UD56)
  5-amino-1-(5-phospho-D-ribosyl)imidazole-4-carboxylate + L-aspartate + ATP = (2S)-2-[5-amino-1-(5-phospho-beta-D-ribosyl)imidazole-4-carboxamido]succinate + ADP + phosphate + 2 H(+) [RHEA:22628]
Step 2 of 2: adenylosuccinate lyase (EC 4.3.2.2). Genes: Ferpe_1988 (H9UEU3)
  (2S)-2-[5-amino-1-(5-phospho-beta-D-ribosyl)imidazole-4-carboxamido]succinate = 5-amino-1-(5-phospho-beta-D-ribosyl)imidazole-4-carboxamide + fumarate [RHEA:23920]
  N(6)-(1,2-dicarboxyethyl)-AMP = fumarate + AMP [RHEA:16853]

Not placed at a step:
Other members. Genes: Ferpe_1968 (H9UES3)
